Phenylalanine metabolism in Streptococcus thermophilus ND03
Subsystem of AGORA2 Streptococcus thermophilus ND03, a genome-scale metabolic model of Streptococcus thermophilus ND03, version 2.01. It holds 13 reactions and 22 genes.

1. 3-deoxy-D-arabino-heptulosonate 7-phosphate synthetase, EC 4.1.2.15
   D-Erythrose 4-phosphate + H2O + Phosphoenolpyruvate → 2-Dehydro-3-deoxy-D-arabino-heptonate 7-phosphate + phosphate  (cytosol)
   Genes: unknown gene and (STND_RS08175 or STND_RS08180) and unknown gene
   MetaNetX MNXR1486

2. 3-dehydroquinate synthase, EC 4.2.3.4
   2-Dehydro-3-deoxy-D-arabino-heptonate 7-phosphate → 3-Dehydroquinate + phosphate  (cytosol)
   Genes: STND_RS03330 or WP_011680944.1
   MetaNetX MNXR1594

3. 3-dehydroquinate dehydratase, irreversible, EC 4.2.1.10
   3-Dehydroquinate → 3-Dehydroshikimate + H2O  (cytosol)
   Genes: STND_RS03320 or WP_002891761.1
   MetaNetX MNXR55233

4. shikimate dehydrogenase, EC 1.1.1.25
   3-Dehydroshikimate + H+ + NADPH ⇌ NADP+ + Shikimate  (cytosol)
   Genes: STND_RS03325 or WP_011680943.1
   MetaNetX MNXR55917

5. shikimate kinase, EC 2.7.1.71
   ATP + Shikimate → ADP + H+ + Shikimate 5-phosphate  (cytosol)
   Genes: 767463.3.692_1.peg
   MetaNetX MNXR4842

6. 3-phosphoshikimate 1-carboxyvinyltransferase, EC 2.5.1.19
   Phosphoenolpyruvate + Shikimate 5-phosphate ⇌ 5-O-(1-Carboxyvinyl)-3-phosphoshikimate + phosphate  (cytosol)
   Genes: 767463.3.691_6.peg
   MetaNetX MNXR4464

7. chorismate synthase, EC 4.2.3.5
   5-O-(1-Carboxyvinyl)-3-phosphoshikimate → chorismate + phosphate  (cytosol)
   Genes: 767463.3.687.peg
   MetaNetX MNXR1160

8. chorismate mutase, EC 5.4.99.5
   chorismate → Prephenate  (cytosol)
   Genes: 767463.3.1191_10.peg or 767463.3.1620_10.peg
   MetaNetX MNXR1159

9. L-arogenate:2-oxoglutarate aminotransferase, EC 2.6.1.57
   L-Arogenate + Oxaloacetate ⇌ L-aspartate + Prephenate  (cytosol)
   Genes: 767463.3.1255_20.peg or 767463.3.1512_21.peg or 767463.3.29_18.peg or 767463.3.854_21.peg
   MetaNetX MNXR8691

10. prephenate dehydratase, EC 4.2.1.51
   H+ + Prephenate → CO2 + H2O + keto-phenylpyruvate  (cytosol)
   Genes: 767463.3.693_13.peg
   MetaNetX MNXR4404

11. Phenylalanine Transaminase, EC 2.6.1.1, 2.6.1.42, 2.6.1.5, 2.6.1.57, 2.6.1.58, 2.6.1.9
   2-Oxoglutarate + L-phenylalanine ⇌ L-glutamate + keto-phenylpyruvate  (cytosol)
   Genes: 767463.3.1255_20.peg or 767463.3.1512_21.peg or 767463.3.29_18.peg or 767463.3.854_21.peg
   Rhea 25155; KEGG R00694; MetaNetX MNXR102631

12. L-Phenylalanine Carboxy-Lyase, EC 4.1.1.28, 4.1.1.53
   H+ + L-phenylalanine → CO2 + 2-phenylethanamine  (cytosol)
   Genes: STND_RS03645 or WP_011680994.1
   Rhea 19720; KEGG R00699; MetaNetX MNXR102650

13. L-Phenylalanine ammonia-lyase
   L-phenylalanine ⇌ trans-Cinnamate + Ammonium  (cytosol)
   Genes: STND_RS06280 or WP_014608469.1